A KEGG organism pathway
Organism: Bordetella pertussis 137 (Prokaryotes > Bacteria > Betaproteobacteria > Bordetella)
Derived from the reference map by orthology, which does not show that the pathway is active here.

Reactions
  Formamide => Ammonia. Formamide + H2O <=> Formate + Ammonia (R00524, EC 3.5.1.49). Catalysed by formamidase: fmdA (Q425_13830).
  L-Asparagine => L-Aspartate. L-Asparagine + H2O <=> L-Aspartate + Ammonia (R00485, EC 3.5.1.1). Catalysed by L-asparaginase / beta-aspartyl-peptidase: Q425_22320.
  3-Cyano-L-alanine => gamma-Glutamyl-beta-cyanoalanine. 3-Cyano-L-alanine + L-Glutamate <=> gamma-Glutamyl-beta-cyanoalanine + H2O (R03970, EC 2.3.2.2). Catalysed by gamma-glutamyltranspeptidase / glutathione hydrolase: Q425_11400, Q425_30320, ggt (Q425_36740).
  3-Aminopropiononitrile => gamma-Glutamyl-beta-aminopropiononitrile. 3-Aminopropiononitrile + L-Glutamate <=> gamma-Glutamyl-beta-aminopropiononitrile + H2O (R03971, EC 2.3.2.2). Catalysed by gamma-glutamyltranspeptidase / glutathione hydrolase: Q425_11400, Q425_30320, ggt.
  Glycine <=> L-Serine. 5,10-Methylenetetrahydrofolate + Glycine + H2O <=> Tetrahydrofolate + L-Serine (R00945, EC 2.1.2.1). Catalysed by glycine hydroxymethyltransferase: glyA (Q425_24050).

The pathway described above: Cyanoamino acid metabolism - Bordetella pertussis 137
KEGG pathway bpeu00460
Class: Metabolism > Metabolism of other amino acids
